Clusters of the STRING functional association network
Organism: Herminiimonas arsenicoxydans
Each line gives the genes, then the name.

HEAR0116 (Putative DNA protecting protein DprA); comM (Competence protein ComM); HEAR2190 (Putative competence protein); HEAR2221 (Hypothetical protein); HEAR2921 (Putative amidophosphoribosyltransferase) -> Horizontal gene transfer, and Subunit ChlI of Mg-chelatase
lolA (Outer-membrane lipoprotein carrier protein precursor); HEAR2222 (TatD-related deoxyribonuclease); lolD (Lipoprotein releasing system ATP-binding protein LolD); lolC (Lipoprotein-releasing system transmembrane protein LolC); HEAR2225 (Hypothetical protein); HEAR2226 (Conserved hypothetical protein); recJ (Single-stranded-DNA-specific exonuclease RecJ) -> Mixed, incl. Lipoprotein transport, and DHHA1 domain
smg (Conserved hypothetical protein); mreB (Rod shape-determining protein MreB); HEAR0169 (Putative Rod shape-determining protein mreC); HEAR0170 (Putative Rod shape-determining protein mreD); mrdA (Putative Penicillin-binding protein 2 (PBP-2) (MrdA)); mrdB (Rod shape-determining protein RodA); rlpA (Putative Lipoprotein); HEAR0634 (Putative Serine-type D-Ala-D-Ala carboxypeptidase); pbgP (D-alanyl-D-alanine endopeptidase (DD-endopeptidase) (Penicillin-bindin); murB (UDP-N-acetylenolpyruvoylglucosamine reductase (UDP-N-acetylmuramate de); murI (Glutamate racemase); HEAR0920 (Hypothetical protein); glmM (Phosphoglucosamine mutase); mltG (Putative Aminodeoxychorismate lyase); mrcA1 (Penicillin-binding protein 1A (PBP-1a) (PBP1a)); HEAR1716 (Conserved hypothetical protein, putative D-alanyl-D-alanine carboxypep); ftsB (Cell division protein FtsB); HEAR2322 (Putative lytic transglycosylase); murJ (Virulence factor MviN homolog); HEAR2453 (Conserved hypothetical protein); mtgA (Monofunctional biosynthetic peptidoglycan transglycosylase (Monofuncti); mpl (UDP-N-acetylmuramate:L-alanyl-gamma-D-glutamyl- meso-diaminopimelate l); coaE (dephospho-CoA kinase); zapD (Conserved hypothetical protein); ftsZ (Cell division protein FtsZ); ftsA (Cell division protein FtsA); ftsQ (Cell division protein FtsQ); ddlB (D-alanine--D-alanine ligase B (D-alanylalanine synthetase B) (D-Ala-D-); murC (UDP-N-acetylmuramate--L-alanine ligase (UDP-N-acetylmuramoyl-L-alanine); murG (Undecaprenyl-PP-MurNAc-pentapeptide-UDPGlcNAc GlcNAc transferase); ftsW (Cell division protein FtsW); murD (UDP-N-acetylmuramoylalanine--D-glutamate ligase); mraY (Phospho-N-acetylmuramoyl-pentapeptide- transferase (UDP-MurNAc-pentape); murF (UDP-N-acetylmuramoyl-tripeptide--D-alanyl-D- alanine ligase); murE (UDP-N-acetylmuramoyl-L-alanyl-D-glutamate--2,6-diaminopimelate ligase); ftsI (Peptidoglycan glycosyltransferase); ftsL (Putative cell division protein, FtsL-like); mraW (S-adenosyl-dependent methyl transferase MraW); mraZ (Conserved hypothetical protein, MraZ family); HEAR2901 (Putative S-adenosyl-L-methionine-dependent methyltransferase); ftsE (Cell division ATP-binding protein FtsE); HEAR2906 (Putative cell division protein FtsX); HEAR2999 (Putative penicillin-binding (D-alanyl-d-alanine carboxypeptidase) tran); murA (UDP-N-acetylglucosamine 1-carboxyvinyltransferase); mrcA2 (Penicillin-binding protein 1A (PBP-1a) (PBP1a)); HEAR3195 (Conserved hypothetical protein); glmU (Glucosamine-1-phosphate N-acetyltransferase); mcrB (Mitomycin resistance protein McrB); HEAR3198 (Transcriptional regulator, AsnC family); glmS (Glutamine--fructose-6-phosphate aminotransferase [isomerizing]); HEAR3322 (Putative Cyanophycin synthetase); HEAR3323 (Putative Cyanophycin synthetase) -> Mixed, incl. Regulation of cell shape, and Reproduction
mreB (Rod shape-determining protein MreB); HEAR0169 (Putative Rod shape-determining protein mreC); HEAR0170 (Putative Rod shape-determining protein mreD); mrdA (Putative Penicillin-binding protein 2 (PBP-2) (MrdA)); mrdB (Rod shape-determining protein RodA); rlpA (Putative Lipoprotein); HEAR0634 (Putative Serine-type D-Ala-D-Ala carboxypeptidase); pbgP (D-alanyl-D-alanine endopeptidase (DD-endopeptidase) (Penicillin-bindin); murB (UDP-N-acetylenolpyruvoylglucosamine reductase (UDP-N-acetylmuramate de); murI (Glutamate racemase); HEAR0920 (Hypothetical protein); glmM (Phosphoglucosamine mutase); mltG (Putative Aminodeoxychorismate lyase); mrcA1 (Penicillin-binding protein 1A (PBP-1a) (PBP1a)); HEAR1716 (Conserved hypothetical protein, putative D-alanyl-D-alanine carboxypep); ftsB (Cell division protein FtsB); HEAR2322 (Putative lytic transglycosylase); murJ (Virulence factor MviN homolog); HEAR2453 (Conserved hypothetical protein); mtgA (Monofunctional biosynthetic peptidoglycan transglycosylase (Monofuncti); mpl (UDP-N-acetylmuramate:L-alanyl-gamma-D-glutamyl- meso-diaminopimelate l); ftsZ (Cell division protein FtsZ); ftsA (Cell division protein FtsA); ftsQ (Cell division protein FtsQ); ddlB (D-alanine--D-alanine ligase B (D-alanylalanine synthetase B) (D-Ala-D-); murC (UDP-N-acetylmuramate--L-alanine ligase (UDP-N-acetylmuramoyl-L-alanine); murG (Undecaprenyl-PP-MurNAc-pentapeptide-UDPGlcNAc GlcNAc transferase); ftsW (Cell division protein FtsW); murD (UDP-N-acetylmuramoylalanine--D-glutamate ligase); mraY (Phospho-N-acetylmuramoyl-pentapeptide- transferase (UDP-MurNAc-pentape); murF (UDP-N-acetylmuramoyl-tripeptide--D-alanyl-D- alanine ligase); murE (UDP-N-acetylmuramoyl-L-alanyl-D-glutamate--2,6-diaminopimelate ligase); ftsI (Peptidoglycan glycosyltransferase); ftsL (Putative cell division protein, FtsL-like); mraW (S-adenosyl-dependent methyl transferase MraW); mraZ (Conserved hypothetical protein, MraZ family); HEAR2999 (Putative penicillin-binding (D-alanyl-d-alanine carboxypeptidase) tran); murA (UDP-N-acetylglucosamine 1-carboxyvinyltransferase); mrcA2 (Penicillin-binding protein 1A (PBP-1a) (PBP1a)); HEAR3195 (Conserved hypothetical protein); glmU (Glucosamine-1-phosphate N-acetyltransferase); mcrB (Mitomycin resistance protein McrB); HEAR3198 (Transcriptional regulator, AsnC family); glmS (Glutamine--fructose-6-phosphate aminotransferase [isomerizing]); HEAR3322 (Putative Cyanophycin synthetase); HEAR3323 (Putative Cyanophycin synthetase) -> Regulation of cell shape, and Reproduction
mreB (Rod shape-determining protein MreB); HEAR0169 (Putative Rod shape-determining protein mreC); HEAR0170 (Putative Rod shape-determining protein mreD); mrdA (Putative Penicillin-binding protein 2 (PBP-2) (MrdA)); mrdB (Rod shape-determining protein RodA); rlpA (Putative Lipoprotein); HEAR0634 (Putative Serine-type D-Ala-D-Ala carboxypeptidase); pbgP (D-alanyl-D-alanine endopeptidase (DD-endopeptidase) (Penicillin-bindin); murB (UDP-N-acetylenolpyruvoylglucosamine reductase (UDP-N-acetylmuramate de); murI (Glutamate racemase); HEAR0920 (Hypothetical protein); mltG (Putative Aminodeoxychorismate lyase); mrcA1 (Penicillin-binding protein 1A (PBP-1a) (PBP1a)); HEAR1716 (Conserved hypothetical protein, putative D-alanyl-D-alanine carboxypep); ftsB (Cell division protein FtsB); HEAR2322 (Putative lytic transglycosylase); murJ (Virulence factor MviN homolog); HEAR2453 (Conserved hypothetical protein); mtgA (Monofunctional biosynthetic peptidoglycan transglycosylase (Monofuncti); mpl (UDP-N-acetylmuramate:L-alanyl-gamma-D-glutamyl- meso-diaminopimelate l); ftsZ (Cell division protein FtsZ); ftsA (Cell division protein FtsA); ftsQ (Cell division protein FtsQ); ddlB (D-alanine--D-alanine ligase B (D-alanylalanine synthetase B) (D-Ala-D-); murC (UDP-N-acetylmuramate--L-alanine ligase (UDP-N-acetylmuramoyl-L-alanine); murG (Undecaprenyl-PP-MurNAc-pentapeptide-UDPGlcNAc GlcNAc transferase); ftsW (Cell division protein FtsW); murD (UDP-N-acetylmuramoylalanine--D-glutamate ligase); mraY (Phospho-N-acetylmuramoyl-pentapeptide- transferase (UDP-MurNAc-pentape); murF (UDP-N-acetylmuramoyl-tripeptide--D-alanyl-D- alanine ligase); murE (UDP-N-acetylmuramoyl-L-alanyl-D-glutamate--2,6-diaminopimelate ligase); ftsI (Peptidoglycan glycosyltransferase); ftsL (Putative cell division protein, FtsL-like); mraW (S-adenosyl-dependent methyl transferase MraW); mraZ (Conserved hypothetical protein, MraZ family); HEAR2999 (Putative penicillin-binding (D-alanyl-d-alanine carboxypeptidase) tran); murA (UDP-N-acetylglucosamine 1-carboxyvinyltransferase); mrcA2 (Penicillin-binding protein 1A (PBP-1a) (PBP1a)); HEAR3322 (Putative Cyanophycin synthetase); HEAR3323 (Putative Cyanophycin synthetase) -> Regulation of cell shape, and Reproduction
mreB (Rod shape-determining protein MreB); HEAR0169 (Putative Rod shape-determining protein mreC); HEAR0170 (Putative Rod shape-determining protein mreD); mrdA (Putative Penicillin-binding protein 2 (PBP-2) (MrdA)); mrdB (Rod shape-determining protein RodA); rlpA (Putative Lipoprotein); HEAR0634 (Putative Serine-type D-Ala-D-Ala carboxypeptidase); murB (UDP-N-acetylenolpyruvoylglucosamine reductase (UDP-N-acetylmuramate de); mltG (Putative Aminodeoxychorismate lyase); mrcA1 (Penicillin-binding protein 1A (PBP-1a) (PBP1a)); HEAR1716 (Conserved hypothetical protein, putative D-alanyl-D-alanine carboxypep); ftsB (Cell division protein FtsB); HEAR2322 (Putative lytic transglycosylase); mtgA (Monofunctional biosynthetic peptidoglycan transglycosylase (Monofuncti); mpl (UDP-N-acetylmuramate:L-alanyl-gamma-D-glutamyl- meso-diaminopimelate l); ftsZ (Cell division protein FtsZ); ftsA (Cell division protein FtsA); ftsQ (Cell division protein FtsQ); ddlB (D-alanine--D-alanine ligase B (D-alanylalanine synthetase B) (D-Ala-D-); murC (UDP-N-acetylmuramate--L-alanine ligase (UDP-N-acetylmuramoyl-L-alanine); murG (Undecaprenyl-PP-MurNAc-pentapeptide-UDPGlcNAc GlcNAc transferase); ftsW (Cell division protein FtsW); murD (UDP-N-acetylmuramoylalanine--D-glutamate ligase); mraY (Phospho-N-acetylmuramoyl-pentapeptide- transferase (UDP-MurNAc-pentape); murF (UDP-N-acetylmuramoyl-tripeptide--D-alanyl-D- alanine ligase); murE (UDP-N-acetylmuramoyl-L-alanyl-D-glutamate--2,6-diaminopimelate ligase); ftsI (Peptidoglycan glycosyltransferase); ftsL (Putative cell division protein, FtsL-like); mraW (S-adenosyl-dependent methyl transferase MraW); mraZ (Conserved hypothetical protein, MraZ family); HEAR2999 (Putative penicillin-binding (D-alanyl-d-alanine carboxypeptidase) tran); murA (UDP-N-acetylglucosamine 1-carboxyvinyltransferase); mrcA2 (Penicillin-binding protein 1A (PBP-1a) (PBP1a)); HEAR3322 (Putative Cyanophycin synthetase); HEAR3323 (Putative Cyanophycin synthetase) -> Regulation of cell shape, and Reproduction
mreB (Rod shape-determining protein MreB); HEAR0169 (Putative Rod shape-determining protein mreC); HEAR0170 (Putative Rod shape-determining protein mreD); mrdA (Putative Penicillin-binding protein 2 (PBP-2) (MrdA)); mrdB (Rod shape-determining protein RodA); rlpA (Putative Lipoprotein); murB (UDP-N-acetylenolpyruvoylglucosamine reductase (UDP-N-acetylmuramate de); ftsB (Cell division protein FtsB); mpl (UDP-N-acetylmuramate:L-alanyl-gamma-D-glutamyl- meso-diaminopimelate l); ftsZ (Cell division protein FtsZ); ftsA (Cell division protein FtsA); ftsQ (Cell division protein FtsQ); ddlB (D-alanine--D-alanine ligase B (D-alanylalanine synthetase B) (D-Ala-D-); murC (UDP-N-acetylmuramate--L-alanine ligase (UDP-N-acetylmuramoyl-L-alanine); murG (Undecaprenyl-PP-MurNAc-pentapeptide-UDPGlcNAc GlcNAc transferase); ftsW (Cell division protein FtsW); murD (UDP-N-acetylmuramoylalanine--D-glutamate ligase); mraY (Phospho-N-acetylmuramoyl-pentapeptide- transferase (UDP-MurNAc-pentape); murF (UDP-N-acetylmuramoyl-tripeptide--D-alanyl-D- alanine ligase); murE (UDP-N-acetylmuramoyl-L-alanyl-D-glutamate--2,6-diaminopimelate ligase); ftsI (Peptidoglycan glycosyltransferase); ftsL (Putative cell division protein, FtsL-like); mraW (S-adenosyl-dependent methyl transferase MraW); mraZ (Conserved hypothetical protein, MraZ family); murA (UDP-N-acetylglucosamine 1-carboxyvinyltransferase); HEAR3322 (Putative Cyanophycin synthetase); HEAR3323 (Putative Cyanophycin synthetase) -> Cell shape, and Reproduction
ftsB (Cell division protein FtsB); mpl (UDP-N-acetylmuramate:L-alanyl-gamma-D-glutamyl- meso-diaminopimelate l); ftsZ (Cell division protein FtsZ); ftsA (Cell division protein FtsA); ftsQ (Cell division protein FtsQ); ddlB (D-alanine--D-alanine ligase B (D-alanylalanine synthetase B) (D-Ala-D-); murC (UDP-N-acetylmuramate--L-alanine ligase (UDP-N-acetylmuramoyl-L-alanine); murG (Undecaprenyl-PP-MurNAc-pentapeptide-UDPGlcNAc GlcNAc transferase); ftsW (Cell division protein FtsW); murD (UDP-N-acetylmuramoylalanine--D-glutamate ligase); mraY (Phospho-N-acetylmuramoyl-pentapeptide- transferase (UDP-MurNAc-pentape); murF (UDP-N-acetylmuramoyl-tripeptide--D-alanyl-D- alanine ligase); murE (UDP-N-acetylmuramoyl-L-alanyl-D-glutamate--2,6-diaminopimelate ligase); ftsI (Peptidoglycan glycosyltransferase); ftsL (Putative cell division protein, FtsL-like); mraW (S-adenosyl-dependent methyl transferase MraW); mraZ (Conserved hypothetical protein, MraZ family); HEAR3322 (Putative Cyanophycin synthetase); HEAR3323 (Putative Cyanophycin synthetase) -> Peptidoglycan synthesis, and Reproduction
ftsZ (Cell division protein FtsZ); ftsA (Cell division protein FtsA); ddlB (D-alanine--D-alanine ligase B (D-alanylalanine synthetase B) (D-Ala-D-); murC (UDP-N-acetylmuramate--L-alanine ligase (UDP-N-acetylmuramoyl-L-alanine); murG (Undecaprenyl-PP-MurNAc-pentapeptide-UDPGlcNAc GlcNAc transferase); ftsW (Cell division protein FtsW); murD (UDP-N-acetylmuramoylalanine--D-glutamate ligase); mraY (Phospho-N-acetylmuramoyl-pentapeptide- transferase (UDP-MurNAc-pentape); murF (UDP-N-acetylmuramoyl-tripeptide--D-alanyl-D- alanine ligase); murE (UDP-N-acetylmuramoyl-L-alanyl-D-glutamate--2,6-diaminopimelate ligase); ftsI (Peptidoglycan glycosyltransferase); mraW (S-adenosyl-dependent methyl transferase MraW); mraZ (Conserved hypothetical protein, MraZ family) -> Peptidoglycan synthesis, and Reproduction
ddlB (D-alanine--D-alanine ligase B (D-alanylalanine synthetase B) (D-Ala-D-); murC (UDP-N-acetylmuramate--L-alanine ligase (UDP-N-acetylmuramoyl-L-alanine); murG (Undecaprenyl-PP-MurNAc-pentapeptide-UDPGlcNAc GlcNAc transferase); ftsW (Cell division protein FtsW); murD (UDP-N-acetylmuramoylalanine--D-glutamate ligase); mraY (Phospho-N-acetylmuramoyl-pentapeptide- transferase (UDP-MurNAc-pentape); murF (UDP-N-acetylmuramoyl-tripeptide--D-alanyl-D- alanine ligase) -> Vancomycin resistance, and D-Glutamine and D-glutamate metabolism
mreB (Rod shape-determining protein MreB); HEAR0169 (Putative Rod shape-determining protein mreC); HEAR0170 (Putative Rod shape-determining protein mreD); mrdA (Putative Penicillin-binding protein 2 (PBP-2) (MrdA)); mrdB (Rod shape-determining protein RodA) -> Mixed, incl. Cell cycle protein, and Penicillin-binding Protein dimerisation domain
HEAR0634 (Putative Serine-type D-Ala-D-Ala carboxypeptidase); mrcA1 (Penicillin-binding protein 1A (PBP-1a) (PBP1a)); HEAR1716 (Conserved hypothetical protein, putative D-alanyl-D-alanine carboxypep); HEAR2999 (Putative penicillin-binding (D-alanyl-d-alanine carboxypeptidase) tran); mrcA2 (Penicillin-binding protein 1A (PBP-1a) (PBP1a)) -> Penicillin-binding protein OB-like domain, and Hedgehog signalling/DD-peptidase zinc-binding domain superfamily
glmM (Phosphoglucosamine mutase); HEAR3195 (Conserved hypothetical protein); glmU (Glucosamine-1-phosphate N-acetyltransferase); mcrB (Mitomycin resistance protein McrB); glmS (Glutamine--fructose-6-phosphate aminotransferase [isomerizing]) -> Mixed, incl. Glutamine amidotransferase domain, and Alpha-D-phosphohexomutase superfamily
smg (Conserved hypothetical protein); coaE (dephospho-CoA kinase); zapD (Conserved hypothetical protein); HEAR2901 (Putative S-adenosyl-L-methionine-dependent methyltransferase); ftsE (Cell division ATP-binding protein FtsE); HEAR2906 (Putative cell division protein FtsX) -> Mixed, incl. Coenzyme A biosynthesis, and Division septum assembly
anmK (Anhydro-N-acetylmuramic acid kinase); HEAR0247 (Putative peptidase); dtd (D-tyrosyl-tRNA(Tyr) deacylase); HEAR0250 (Putative phospholipid binding protein, possible toluene-induced); dusB (tRNA-dihydrouridine synthase B); fis (Fis family transcriptional regulator, factor for inversion stimulation); dusA (tRNA-dihydrouridine synthase A); HEAR2419 (Hypothetical protein) -> Mixed, incl. tRNA-dihydrouridine synthase, and Photoreceptor activity
HEAR0290 (Conserved hypothetical protein); HEAR0627 (Putative NUDIX hydrolase); HEAR0975 (Conserved hypothetical protein, putative segregation and condensation ); HEAR1067 (Putative ribosomal large subunit pseudouridine synthase); engA (GTP-binding protein EngA); smc (Chromosome segregation protein SMC); HEAR1332 (Putative ribosomal large subunit pseudouridine synthase); HEAR1697 (Putative 16S rRNA uridine-516 pseudouridylate synthase); nnrD (Conserved hypothetical protein, putative carbohydrate kinase); HEAR1811 (Putative ADP-ribose pyrophosphatase); HEAR1925 (Conserved hypothetical protein); HEAR2124 (Putative oxygen-independent coproporphyrinogen III oxidase); HEAR2125 (HAM1 protein homolog); rph (Ribonuclease PH (RNase PH) (tRNA nucleotidyltransferase)); HEAR2127 (Putative serine/threonine specific protein phosphatase); HEAR2128 (Protein kinase); HEAR2129 (Conserved hypothetical protein, putative stress-induced protein); HEAR2438 (Pseudouridine synthase); HEAR2439 (Putative segregation and condensation protein B ScpB-like); cspD2 (Cold shock-like protein CspD (CSP-D)); rluE (Pseudouridine synthase); HEAR2450 (Conserved hypothetical protein); cmk (Cytidylate kinase (CK) (Cytidine monophosphate kinase) (CMP kinase)); HEAR2755 (Putative exoribonuclease II); HEAR2780 (Conserved hypothetical protein, putative transglycolsylase); rppH (Putative (di)nucleoside polyphosphate hydrolase NudH-like); HEAR2783 (Conserved hypothetical protein, putative lipoprotein); deaD (Putative ATP-dependent RNA helicase DeaD-like) -> Mixed, incl. Pseudouridine synthesis, and RNA catabolic process
HEAR0290 (Conserved hypothetical protein); HEAR0627 (Putative NUDIX hydrolase); nnrD (Conserved hypothetical protein, putative carbohydrate kinase); HEAR1811 (Putative ADP-ribose pyrophosphatase); HEAR1925 (Conserved hypothetical protein); HEAR2124 (Putative oxygen-independent coproporphyrinogen III oxidase); HEAR2125 (HAM1 protein homolog); rph (Ribonuclease PH (RNase PH) (tRNA nucleotidyltransferase)); HEAR2127 (Putative serine/threonine specific protein phosphatase); HEAR2128 (Protein kinase); HEAR2129 (Conserved hypothetical protein, putative stress-induced protein); HEAR2755 (Putative exoribonuclease II); HEAR2780 (Conserved hypothetical protein, putative transglycolsylase); rppH (Putative (di)nucleoside polyphosphate hydrolase NudH-like); HEAR2783 (Conserved hypothetical protein, putative lipoprotein); deaD (Putative ATP-dependent RNA helicase DeaD-like) -> Mixed, incl. NUDIX domain, and rRNA catabolic process
HEAR2124 (Putative oxygen-independent coproporphyrinogen III oxidase); HEAR2125 (HAM1 protein homolog); rph (Ribonuclease PH (RNase PH) (tRNA nucleotidyltransferase)); HEAR2127 (Putative serine/threonine specific protein phosphatase); HEAR2128 (Protein kinase) -> Mixed, incl. rRNA catabolic process, and Serine/threonine-protein kinase, active site
nnrD (Conserved hypothetical protein, putative carbohydrate kinase); HEAR1811 (Putative ADP-ribose pyrophosphatase); HEAR2755 (Putative exoribonuclease II); rppH (Putative (di)nucleoside polyphosphate hydrolase NudH-like); deaD (Putative ATP-dependent RNA helicase DeaD-like) -> NUDIX hydrolase, conserved site, and Ribonuclease II/R
HEAR0975 (Conserved hypothetical protein, putative segregation and condensation ); HEAR1067 (Putative ribosomal large subunit pseudouridine synthase); engA (GTP-binding protein EngA); smc (Chromosome segregation protein SMC); HEAR1332 (Putative ribosomal large subunit pseudouridine synthase); HEAR1697 (Putative 16S rRNA uridine-516 pseudouridylate synthase); HEAR2438 (Pseudouridine synthase); HEAR2439 (Putative segregation and condensation protein B ScpB-like); cspD2 (Cold shock-like protein CspD (CSP-D)); rluE (Pseudouridine synthase); HEAR2450 (Conserved hypothetical protein); cmk (Cytidylate kinase (CK) (Cytidine monophosphate kinase) (CMP kinase)) -> Mixed, incl. Pseudouridine synthase, RsuA/RluB/E/F, and Chromosome partition
HEAR1067 (Putative ribosomal large subunit pseudouridine synthase); engA (GTP-binding protein EngA); HEAR1697 (Putative 16S rRNA uridine-516 pseudouridylate synthase); HEAR2438 (Pseudouridine synthase); cmk (Cytidylate kinase (CK) (Cytidine monophosphate kinase) (CMP kinase)) -> rRNA pseudouridine synthesis, and Nucleoside monophosphate phosphorylation
HEAR0409 (Conserved hypothetical protein, putative ATPase); tsaD (Putative O-sialoglycoprotein endopeptidase); HEAR0841 (Putative protease); dut (Deoxyuridine 5'-triphosphate nucleotidohydrolase (dUTPase) (dUTP pyrop); coaB (Coenzyme A biosynthesis bifunctional protein CoaBC); lspA2 (Lipoprotein signal peptidase (Prolipoprotein signal peptidase) (Signal); HEAR0847 (Conserved hypothetical protein); HEAR0849 (Putative Acyl-CoA N-acyltransferase (Nat)); HEAR1761 (Conserved hypothetical protein); HEAR1762 (Putative phage SPO1 DNA polymerase-related protein, uracil-DNA glycosy); rimI (Ribosomal-protein-alanine acetyltransferase); HEAR1764 (Putative Peptidase M22, glycoprotease); HEAR2605 (Conserved hypothetical protein, putative translation factor); prmA (Ribosomal protein L11 methyltransferase (L11 Mtase)); grxC (Glutaredoxin-3 (Grx3)); HEAR2974 (Putative thiosulfate sulfurtransferase); HEAR2976 (Putative peptidase); HEAR2977 (Peptidase S41A, C-terminal protease) -> Mixed, incl. tRNA threonylcarbamoyladenosine modification, and PDZ superfamily
HEAR0409 (Conserved hypothetical protein, putative ATPase); tsaD (Putative O-sialoglycoprotein endopeptidase); HEAR1761 (Conserved hypothetical protein); HEAR1762 (Putative phage SPO1 DNA polymerase-related protein, uracil-DNA glycosy); rimI (Ribosomal-protein-alanine acetyltransferase); HEAR1764 (Putative Peptidase M22, glycoprotease); HEAR2605 (Conserved hypothetical protein, putative translation factor) -> tRNA threonylcarbamoyladenosine modification, and Uracil-DNA glycosylase-like
HEAR0841 (Putative protease); dut (Deoxyuridine 5'-triphosphate nucleotidohydrolase (dUTPase) (dUTP pyrop); coaB (Coenzyme A biosynthesis bifunctional protein CoaBC); lspA2 (Lipoprotein signal peptidase (Prolipoprotein signal peptidase) (Signal); HEAR0847 (Conserved hypothetical protein); HEAR0849 (Putative Acyl-CoA N-acyltransferase (Nat)); prmA (Ribosomal protein L11 methyltransferase (L11 Mtase)) -> Mixed, incl. dUTPase, and Flavoprotein
argC1 (N-acetyl-gamma-glutamyl-phosphate reductase); proC (Pyrroline-5-carboxylate reductase (P5CR) (P5C reductase)); HEAR0324 (Putative glutamate synthase (NADPH)); gdhA (Glutamate dehydrogenase, NADP-specific (NADP-GDH)); argC2 (N-acetyl-gamma-glutamyl-phosphate reductase); ilvD (Dihydroxy-acid dehydratase (DAD) (2,3-dihydroxy acid hydrolyase)); argD (Acetylornithine aminotransferase (ACOAT)); leuC2 (3-isopropylmalate dehydratase large subunit); leuD-2 (3-isopropylmalate dehydratase small subunit); argG (Argininosuccinate synthetase (Citrulline--aspartate ligase)); argF (Ornithine carbamoyltransferase (OTCase)); argH (Argininosuccinate lyase (Arginosuccinase) (ASAL)); leuA1 (2-isopropylmalate synthase (Alpha-isopropylmalate synthase) (Alpha-IPM); argA (Amino-acid N-acetyltransferase (N-acetylglutamate synthase) (AGS) (NAG); carA (Carbamoyl-phosphate synthase small chain); carB (Carbamoyl phosphate synthase, large subunit (Carbamoyl-phosphate synth); leuC (3-isopropylmalate dehydratase large subunit); leuD (3-isopropylmalate dehydratase small subunit); leuB (3-isopropylmalate dehydrogenase (Beta-IPM dehydrogenase) (IMDH) (3-IPM); asd (Aspartate-semialdehyde dehydrogenase (ASA dehydrogenase) (ASADH)); ilvI (Acetolactate synthase large subunit (AHAS) (Acetohydroxy-acid synthase); ilvH (Acetolactate synthase I/III small subunit); ilvC (Ketol-acid reductoisomerase (NADP(+))); leuA2 (2-isopropylmalate synthase (Alpha-isopropylmalate synthase) (Alpha-IPM); ask (Aspartokinase (Aspartate kinase)); putA (Bifunctional protein putA: Proline dehydrogenase (Proline oxidase)); thrC (Threonine synthase); hom (Homoserine dehydrogenase); dapA (Dihydrodipicolinate synthase (DHDPS)); ddh (Meso-diaminopimelate D-dehydrogenase); ilvE (Branched-chain-amino-acid aminotransferase (BCAT)); dapB (Dihydrodipicolinate reductase (DHPR)); proA (Gamma-glutamyl phosphate reductase); proB (Glutamate 5-kinase (Gamma-glutamyl kinase) (GK)); argJ (Arginine biosynthesis bifunctional protein ArgJ alpha chain); ilvA (Threonine dehydratase biosynthetic (Threonine deaminase)); dapF (Diaminopimelate epimerase (DAP epimerase)); argB (Acetylglutamate kinase (NAG kinase) (AGK) (N-acetyl-L-glutamate 5-phos); gltD (Glutamate synthase [NADPH] small chain (NADPH-GOGAT)); gltB (Glutamate synthase [NADPH] large chain (NADPH-GOGAT)); lysA (Diaminopimelate decarboxylase (DAP decarboxylase)); icd1 (Isocitrate dehydrogenase, NAD-dependent); HEAR3357 (Putative proline iminopeptidase (PIP) (Prolyl aminopeptidase) (PAP)); icd2 (Isocitrate dehydrogenase [NADP] (Oxalosuccinate decarboxylase) (IDH)) -> Alpha-amino acid biosynthetic process
